Protein biosynthesis > mRNA quality control > Exon Junction complex (EJC) > peripheral components > component SRm160
Daucus carota, MapMan bin assignment (PLAZA 5.0)

Identifier: 17.3.1.2.2
Parent bin: Protein biosynthesis > mRNA quality control > Exon Junction complex (EJC) > peripheral components

Genes assigned to this bin (1):
- DCAR_005942
